Carbohydrate-active enzymes of one genome, by CAZy family (locus or protein name [GenBank protein]).
Glycoside Hydrolases (GH) in 195 proteins; GlycosylTransferases (GT) in 73 proteins; Polysaccharide Lyases (PL) in 18 proteins; Carbohydrate Esterases (CE) in 22 proteins; Auxiliary Activitys (AA) in 5 proteins; Carbohydrate-Binding Modules (CBM) in 85 proteins

GH1
  O1Q96_06900 [WAU79497.1]
  O1Q96_08340 [WAU79749.1]
  O1Q96_30350 [WAU83614.1]
  O1Q96_27770 [WAU83149.1]
GH2
  O1Q96_19950 [WAU81856.1]
  O1Q96_33895 [WAU84242.1]
  O1Q96_34585 [WAU84370.1]
  O1Q96_32075 [WAU83919.1]
  O1Q96_33210 [WAU84123.1]
GH3
  O1Q96_15550 [WAU81066.1]
  O1Q96_05540 [WAU79266.1]
  O1Q96_07125 [WAU79538.1]
  O1Q96_08990 [WAU79866.1]
  O1Q96_38085 [WAU84998.1]
  O1Q96_16605 [WAU81256.1]
  O1Q96_23830 [WAU86379.1]
GH3+CBM6
  O1Q96_06070 [WAU79350.1]
GH3+CBM92+CBM6
  O1Q96_35690 [WAU84571.1]
GH4
  O1Q96_32045 [WAU83913.1]
  O1Q96_07555 [WAU79609.1]
GH5
  O1Q96_30815 [WAU83702.1]
  O1Q96_27295 [WAU83068.1]
  O1Q96_29850 [WAU83530.1]
  O1Q96_16610 [WAU86293.1]
GH5+CBM2
  O1Q96_41955 [WAU85695.1]
  O1Q96_29225 [WAU83413.1]
  O1Q96_27190 [WAU83049.1]
GH6
  O1Q96_14740 [WAU86275.1]
  O1Q96_11350 [WAU86236.1]
  O1Q96_06700 [WAU79464.1]
  O1Q96_37030 [WAU84805.1]
GH10
  O1Q96_26270 [WAU82887.1]
  O1Q96_05245 [WAU79210.1]
GH10+CBM13
  O1Q96_16795 [WAU81289.1]
GH10+CBM2
  O1Q96_17210 [WAU81370.1]
GH11
  O1Q96_27360 [WAU83079.1]
GH12
  O1Q96_35655 [WAU84564.1]
GH12+CBM2
  O1Q96_26575 [WAU82935.1]
GH13
  O1Q96_11715 [WAU80365.1]
  O1Q96_34250 (TreY) [WAU84307.1]
  O1Q96_18240 [WAU81550.1]
  O1Q96_10055 [WAU80056.1]
  O1Q96_36875 (TreS) [WAU84777.1]
  O1Q96_10060 [WAU80057.1]
  O1Q96_31970 [WAU83899.1]
  O1Q96_19205 (TreS) [WAU81723.1]
  O1Q96_19210 [WAU86323.1]
  O1Q96_36870 [WAU86569.1]
  O1Q96_20195 [WAU81901.1]
GH13+CBM41+CBM41+CBM48+GH13
  O1Q96_10065 (PulA) [WAU80058.1]
GH15
  O1Q96_17530 [WAU81425.1]
  O1Q96_26755 [WAU82967.1]
  O1Q96_31265 [WAU83777.1]
  O1Q96_12770 [WAU80557.1]
  O1Q96_12435 [WAU80500.1]
  O1Q96_02320 [WAU78690.1]
GH16+CBM13
  O1Q96_30285 [WAU83604.1]
GH16+CBM6
  O1Q96_32145 [WAU83932.1]
GH18
  O1Q96_04705 [WAU79115.1]
  O1Q96_14830 [WAU80931.1]
GH20
  O1Q96_39860 (fragment) [WAU86607.1]
  O1Q96_06980 [WAU79510.1]
  O1Q96_30845 [WAU83707.1]
  O1Q96_06235 [WAU86165.1]
GH23
  O1Q96_42915 [WAU86652.1]
GH25
  O1Q96_12360 [WAU80486.1]
  O1Q96_36765 [WAU84757.1]
GH26
  O1Q96_05420 [WAU79243.1]
GH27+CBM35
  O1Q96_19120 [WAU81708.1]
GH29
  O1Q96_20780 [WAU82006.1]
  O1Q96_30840 [WAU83706.1]
  O1Q96_18075 [WAU81521.1]
GH30
  O1Q96_31115 [WAU83753.1]
GH30+CBM13
  O1Q96_18040 [WAU81516.1]
  O1Q96_19435 [WAU81760.1]
GH31
  O1Q96_35650 [WAU84563.1]
  O1Q96_15100 [WAU80984.1]
  O1Q96_06080 (YicI) [WAU79352.1]
GH32
  O1Q96_08710 [WAU86200.1]
  O1Q96_08730 [WAU79817.1]
  O1Q96_23825 [WAU82504.1]
  O1Q96_26255 [WAU82884.1]
GH32+CBM38+GH32
  O1Q96_25680 [WAU82791.1]
GH33
  O1Q96_09910 [WAU80028.1]
  O1Q96_32655 [WAU84022.1]
GH35
  O1Q96_37680 [WAU84924.1]
  O1Q96_11125 [WAU80258.1]
  O1Q96_37685 [WAU84925.1]
GH36
  O1Q96_28875 [WAU83350.1]
  O1Q96_31470 [WAU86485.1]
GH38
  O1Q96_32040 [WAU83912.1]
  O1Q96_30805 [WAU83700.1]
GH39
  O1Q96_13105 [WAU80621.1]
  O1Q96_40725 [WAU85477.1]
GH42
  O1Q96_19440 [WAU81761.1]
  O1Q96_35665 [WAU84566.1]
  O1Q96_18130 [WAU81532.1]
  O1Q96_33655 [WAU84204.1]
GH43
  O1Q96_33985 [WAU84258.1]
  O1Q96_08865 [WAU79841.1]
  O1Q96_27935 (fragment) [WAU86434.1]
  O1Q96_08895 [WAU79847.1]
GH43+CBM13
  O1Q96_33980 [WAU84257.1]
  O1Q96_08900 [WAU79848.1]
  O1Q96_25970 [WAU82841.1]
GH43+CBM13+CBM13
  O1Q96_31020 [WAU86477.1]
GH43+CBM42
  O1Q96_28485 [WAU83280.1]
  O1Q96_20365 [WAU81933.1]
  O1Q96_31015 [WAU86476.1]
  O1Q96_18405 [WAU86311.1]
GH43+CBM91
  O1Q96_12090 [WAU80434.1]
  O1Q96_31910 [WAU83889.1]
  O1Q96_31180 [WAU83764.1]
GH43+GH43
  O1Q96_31025 [WAU83737.1]
  O1Q96_12135 [WAU80443.1]
GH46
  O1Q96_33520 [WAU84181.1]
  O1Q96_40940 [WAU85514.1]
  O1Q96_11040 [WAU80241.1]
GH51
  O1Q96_14030 [WAU80790.1]
  O1Q96_08870 [WAU79842.1]
GH63
  O1Q96_08500 [WAU79780.1]
  O1Q96_28145 [WAU83219.1]
GH64
  O1Q96_31780 [WAU83867.1]
GH74
  O1Q96_35670 [WAU84567.1]
GH74+CBM2
  O1Q96_32735 [WAU84037.1]
GH75
  O1Q96_32705 [WAU84031.1]
  O1Q96_18370 [WAU81575.1]
GH77
  O1Q96_07615 (MalQ) [WAU79619.1]
GH78
  O1Q96_26005 [WAU82848.1]
GH85
  O1Q96_30810 [WAU83701.1]
GH89
  O1Q96_18960 [WAU81680.1]
GH92
  O1Q96_30895 [WAU86473.1]
GH93
  O1Q96_33660 [WAU86520.1]
GH95
  O1Q96_35660 [WAU84565.1]
  O1Q96_19125 [WAU81709.1]
  O1Q96_33795 [WAU84226.1]
GH97
  O1Q96_36470 [WAU84706.1]
GH97+CBM51
  O1Q96_24935 [WAU82680.1]
GH105
  O1Q96_19135 [WAU81711.1]
GH114
  O1Q96_30095 [WAU83568.1]
GH115
  O1Q96_05240 [WAU79209.1]
  O1Q96_32365 [WAU86502.1]
GH121
  O1Q96_16670 [WAU81266.1]
GH127
  O1Q96_16695 [WAU81271.1]
GH135
  O1Q96_28980 [WAU83368.1]
GH146
  O1Q96_19310 [WAU81738.1]
  O1Q96_16700 [WAU81272.1]
GH154
  O1Q96_33970 [WAU84255.1]
  O1Q96_29965 [WAU83547.1]
  O1Q96_31410 [WAU83800.1]
GH171
  O1Q96_13335 [WAU80663.1]
GH176
  O1Q96_08495 [WAU79779.1]
  O1Q96_35080 [WAU84462.1]
GH178
  O1Q96_09345 [WAU79929.1]
GH184
  O1Q96_38670 [WAU85102.1]
GHnc
  O1Q96_26940 [WAU83000.1]
  O1Q96_23730 [WAU82488.1]
  O1Q96_12610 [WAU80534.1]
  O1Q96_39100 [WAU85183.1]
  O1Q96_19225 [WAU81725.1]
  O1Q96_11250 [WAU80281.1]
  O1Q96_26195 [WAU82874.1]
  O1Q96_38475 [WAU85068.1]
  O1Q96_23645 [WAU82473.1]
  O1Q96_40915 [WAU85509.1]
  O1Q96_09265 [WAU79916.1]
  O1Q96_07345 [WAU79572.1]
  O1Q96_29210 [WAU83410.1]
GHnc+CBM50
  O1Q96_40650 [WAU85464.1]
  O1Q96_30920 [WAU83721.1]
GT1
  O1Q96_22670 (fragment) [WAU82314.1]
  O1Q96_23065 [WAU82384.1]
  O1Q96_34180 (MgT) [WAU84294.1]
  O1Q96_29830 [WAU86456.1]
  O1Q96_22625 [WAU82305.1]
GT2
  O1Q96_17730 [WAU81464.1]
  O1Q96_39355 [WAU85229.1]
  O1Q96_43530 [WAU85973.1]
  O1Q96_05610 [WAU79279.1]
  O1Q96_21825 [WAU82173.1]
  O1Q96_05975 [WAU79335.1]
  O1Q96_02130 (fragment) [WAU78657.1]
  O1Q96_05415 [WAU79242.1]
  O1Q96_05435 [WAU79246.1]
  O1Q96_28295 [WAU83246.1]
  O1Q96_39770 [WAU85307.1]
  O1Q96_06710 [WAU79466.1]
  O1Q96_05945 [WAU79331.1]
  O1Q96_05910 [WAU79325.1]
  O1Q96_18005 [WAU81509.1]
  O1Q96_21830 [WAU82174.1]
  O1Q96_05990 [WAU79338.1]
  O1Q96_14865 [WAU80938.1]
  O1Q96_39345 [WAU85227.1]
  O1Q96_05980 [WAU79336.1]
  O1Q96_26885 [WAU82990.1]
  O1Q96_37040 [WAU84807.1]
  O1Q96_13125 [WAU80625.1]
  O1Q96_20695 [WAU86342.1]
GT2+CE4
  O1Q96_06115 [WAU79358.1]
GT4
  O1Q96_26810 [WAU82976.1]
  O1Q96_05915 [WAU79326.1]
  O1Q96_04255 [WAU79032.1]
  O1Q96_07385 [WAU79578.1]
  O1Q96_28955 (PelF) [WAU83363.1]
  O1Q96_34710 [WAU84392.1]
  O1Q96_14925 [WAU80950.1]
  O1Q96_10485 [WAU80138.1]
  O1Q96_12760 [WAU80555.1]
  O1Q96_14395 [WAU80850.1]
  O1Q96_30905 (GlgA) [WAU83718.1]
  O1Q96_12920 [WAU80585.1]
  O1Q96_32305 [WAU86500.1]
  O1Q96_08820 [WAU79832.1]
  O1Q96_38490 [WAU85070.1]
  O1Q96_07360 [WAU79575.1]
  O1Q96_26850 [WAU86418.1]
  O1Q96_42530 (MshA) [WAU85800.1]
  O1Q96_14920 [WAU80949.1]
  O1Q96_09335 [WAU86211.1]
GT20
  O1Q96_42275 [WAU85753.1]
GT28
  O1Q96_10740 (MurG) [WAU80185.1]
GT35
  O1Q96_36860 [WAU84775.1]
GT39
  O1Q96_40935 [WAU85513.1]
  O1Q96_19430 [WAU81759.1]
GT51
  O1Q96_06485 [WAU79427.1]
  O1Q96_39050 [WAU85174.1]
  O1Q96_02275 [WAU78682.1]
  O1Q96_44060 [WAU86064.1]
  O1Q96_03360 [WAU78879.1]
GT81
  O1Q96_42270 [WAU85752.1]
GT87
  O1Q96_09245 [WAU79913.1]
GT89
  O1Q96_07290 [WAU79565.1]
GT119
  O1Q96_10735 (FtsW) [WAU80184.1]
  O1Q96_01860 [WAU78612.1]
  O1Q96_07995 (RodA) [WAU79689.1]
GTnc
  O1Q96_05715 [WAU79295.1]
  O1Q96_03585 [WAU86119.1]
  O1Q96_13120 [WAU80624.1]
  O1Q96_31550 [WAU83827.1]
  O1Q96_12950 [WAU80591.1]
PL1
  O1Q96_18395 (fragment) [WAU81580.1]
  O1Q96_12075 [WAU86244.1]
  O1Q96_28575 [WAU83295.1]
  O1Q96_12110 [WAU80438.1]
  O1Q96_02145 [WAU78659.1]
PL1+CE8
  O1Q96_12095 [WAU80435.1]
  O1Q96_42760 [WAU85842.1]
PL3
  O1Q96_18400 [WAU81581.1]
PL4
  O1Q96_12145 [WAU80444.1]
PL8
  O1Q96_36360 [WAU84686.1]
PL9
  O1Q96_27930 [WAU83180.1]
PL11
  O1Q96_32755 [WAU84040.1]
PL12
  O1Q96_26835 [WAU82981.1]
PL26
  O1Q96_14325 [WAU80840.1]
PL38
  O1Q96_20385 [WAU81937.1]
PL42
  O1Q96_30415 [WAU83627.1]
PLnc
  O1Q96_42520 (fragment) [WAU85798.1]
CE1+CBM2
  O1Q96_09715 [WAU79994.1]
CE2
  O1Q96_28905 [WAU83355.1]
CE3+CBM2
  O1Q96_27195 [WAU83050.1]
CE4
  O1Q96_27365 (fragment) [WAU83080.1]
  O1Q96_30710 [WAU83682.1]
CE4+GT2
  O1Q96_32360 [WAU86501.1]
  O1Q96_04715 [WAU79117.1]
CE5
  O1Q96_28245 [WAU83237.1]
CE7
  O1Q96_18300 [WAU81562.1]
CE8
  O1Q96_12120 [WAU80440.1]
  O1Q96_12115 [WAU80439.1]
CE9
  O1Q96_42320 (NagA) [WAU85762.1]
CE12
  O1Q96_12105 [WAU80437.1]
  O1Q96_33975 [WAU84256.1]
  O1Q96_06555 [WAU79439.1]
CE14
  O1Q96_38715 (MshB) [WAU85110.1]
  O1Q96_39375 (McA) [WAU85233.1]
  O1Q96_26370 [WAU86412.1]
AA10
  O1Q96_21645 [WAU82146.1]
  O1Q96_13065 [WAU80613.1]
  O1Q96_30485 [WAU83638.1]
  O1Q96_06740 [WAU79471.1]
AA10+CBM2
  O1Q96_34665 [WAU84383.1]
CBM2
  O1Q96_21640 [WAU82145.1]
  O1Q96_33825 [WAU84231.1]
CBM2+GH18
  O1Q96_37195 [WAU84837.1]
  O1Q96_06895 [WAU79496.1]
CBM2+GH48
  O1Q96_32730 [WAU84036.1]
CBM2+GH6
  O1Q96_32725 [WAU84035.1]
CBM6
  O1Q96_32570 [WAU84006.1]
CBM11+GH3
  O1Q96_36430 [WAU84698.1]
CBM12
  O1Q96_28710 [WAU83319.1]
CBM12+GH19
  O1Q96_18750 [WAU81642.1]
CBM13
  O1Q96_09390 [WAU79938.1]
  O1Q96_23235 [WAU82412.1]
  O1Q96_25850 [WAU82818.1]
  O1Q96_24130 [WAU82559.1]
  O1Q96_09395 [WAU79939.1]
CBM13+CEnc
  O1Q96_16800 [WAU86295.1]
CBM13+GH43
  O1Q96_16665 [WAU81265.1]
CBM13+GH55
  O1Q96_19250 [WAU86325.1]
CBM13+GH62
  O1Q96_16790 [WAU81288.1]
CBM16+GH18
  O1Q96_39230 [WAU85205.1]
  O1Q96_35730 [WAU84577.1]
CBM32
  O1Q96_29405 [WAU83447.1]
CBM32+CBM32+GH55
  O1Q96_19645 [WAU81799.1]
CBM32+CBM32+GH95
  O1Q96_31380 [WAU83796.1]
CBM35
  O1Q96_42330 [WAU85764.1]
  O1Q96_28085 [WAU83208.1]
CBM35+CBM35+CBM35+GH39
  O1Q96_28170 [WAU86438.1]
CBM35+GH39+CBM35+CBM35
  O1Q96_28900 [WAU83354.1]
CBM35+PL9
  O1Q96_28320 [WAU83251.1]
CBM42
  O1Q96_11840 [WAU80389.1]
CBM48+GH13
  O1Q96_36820 (GlgX) [WAU84767.1]
  O1Q96_34245 (GlgX) [WAU84306.1]
  O1Q96_36885 (GlgB) [WAU84779.1]
  O1Q96_19195 (GlgB) [WAU86322.1]
  O1Q96_34275 (TreZ) [WAU84312.1]
CBM50
  O1Q96_31465 [WAU83811.1]
  O1Q96_02810 [WAU78779.1]
  O1Q96_40655 [WAU85465.1]
CBM50+GHnc
  O1Q96_04865 [WAU79143.1]
CBM61+GH53
  O1Q96_18135 [WAU81533.1]
CBM62
  O1Q96_33835 [WAU84233.1]
CBM63
  O1Q96_27565 [WAU83114.1]
CBM67+GH78
  O1Q96_28500 [WAU83283.1]
  O1Q96_26010 [WAU82849.1]
CBM108
  O1Q96_36400 [WAU84693.1]
CBMnc
  O1Q96_30055 [WAU86462.1]
  O1Q96_30025 [WAU83558.1]
  O1Q96_40460 [WAU85431.1]
  O1Q96_02845 [WAU78786.1]
CBMnc+GH92+CBMnc
  O1Q96_34660 [WAU86539.1]

The entry described above is Streptomyces aurantiacus Qhu-M197.